L-methionine biosynthesis via salvage pathway in Micromonospora olivasterospora

Class: Amino-acid biosynthesis. Proteins placed by automatic annotation (unreviewed entries).

Sub-pathway: L-methionine from S-methyl-5-thio-alpha-D-ribose 1-phosphate
Step 1 of 6: S-methyl-5-thioribose-1-phosphate isomerase (EC 5.3.1.23). Genes: mtnA (JD77_00353, A0A562I3P4)
  5-(methylsulfanyl)-alpha-D-ribose 1-phosphate = 5-(methylsulfanyl)-D-ribulose 1-phosphate [RHEA:19989]
